# Protein homeostasis > ubiquitin-proteasome system > ubiquitin-fold protein conjugation > ubiquitin conjugation (ubiquitylation) > ubiquitin-ligase E3 activities > RBR-type E3 ligase activities > plant-specific E3 ubiquitin ligase (RSL/RFA)

Organism: Secale cereale
Source: MapMan bin assignment (PLAZA 5.0)

Genes assigned to this bin (26):
- GWHGASIY006628
- GWHGASIY006689
- GWHGASIY006792
- GWHGASIY006802
- GWHGASIY007422
- GWHGASIY007423
- GWHGASIY010082
- GWHGASIY011649
- GWHGASIY011821
- GWHGASIY018762
- GWHGASIY020343
- GWHGASIY021055
- GWHGASIY024085
- GWHGASIY025588
- GWHGASIY025589
- GWHGASIY026224
- GWHGASIY026225
- GWHGASIY026335
- GWHGASIY026341
- GWHGASIY026343
- GWHGASIY029011
- GWHGASIY029028
- GWHGASIY030630
- GWHGASIY031019
- GWHGASIY032495
- GWHGASIY042279

Identifier: 19.2.2.1.4.4.4
Parent bin: Protein homeostasis > ubiquitin-proteasome system > ubiquitin-fold protein conjugation > ubiquitin conjugation (ubiquitylation) > ubiquitin-ligase E3 activities > RBR-type E3 ligase activities
